One subsystem of 1175313.3 (emmamglass/ProbioticsAndWomensHealth), a genome-scale metabolic model of Rickettsia honei RB: 6 reactions and 4 genes.
The model file names no subsystems; reactions are grouped by the subsystem or pathway that their identifiers have in BiGG, VMH, KEGG or MetaCyc, so a group may be only a fragment of its pathway.
The model names genes by KEGG entries, such as aprs:BI364_15200. These are probably homologs, not this organism's own genes.

reaction | equation | compartment | EC | gene rule | PMID
ATP:carbamate phosphotransferase | Carbamate + ATP <=> ADP + Carbamoylphosphate | cytosol | 2.7.2.2 | haxi:HAALTHF_04080n | -
reduced ferredoxin:dinitrogen oxidoreductase (ATP-hydrolysing) | 16 H2O + 16 ATP + N2 + 8 Reducedferredoxin <=> 16 ADP + 16 Phosphate + 2 NH3 + 6 H+ + 8 Oxidizedferredoxin + H2 | cytosol | 1.18.6.1 | - | -
ammonium-hydroxide:NADP+ oxidoreductase | Nitrite + 3 NADH + 4 H+ => NH4OH + H2O + 3 NAD | cytosol | 1.7.1.4 | aprs:BI364_15200 | -
ammonia:ferricytochrome-c oxidoreductase | 2 H2O + NH3 + 6 Cytochrome c3+ <=> 7 H+ + Nitrite + 6 Cytochrome c2+ | cytosol | 1.7.2.2 | gan:UMN179_01704 | -
Nitrite Reductase (No-Forming) | H+ + Nitrite + Cytochrome c2+ <=> NO + H2O + Cytochrome c3+ | cytosol | 1.7.2.1 | oca:OCAR_7249 | -
Nitric-Oxide:Oxidized Azurin Oxidoreductase | Oxidized azurin + H2O + NO <=> Reduced azurin + H+ + Nitrite | cytosol | 1.7.2.1 | oca:OCAR_7249 | -

Subsystem: Nitrogen metabolism